Organism: Yersinia ruckeri. Proteins placed by automatic annotation (unreviewed entries).

Sub-pathway: dTMP from thymine
Step 1 of 2: thymidine phosphorylase (EC 2.4.2.4); pyrimidine-nucleoside phosphorylase (EC 2.4.2.2). Genes: deoA (NCTC10476_01552, A0A085U2P3)
  thymidine + phosphate = 2-deoxy-alpha-D-ribose 1-phosphate + thymine [RHEA:16037]

Pathway: dTMP biosynthesis via salvage pathway (pyrimidine metabolism) in Yersinia ruckeri.
